XMP biosynthesis via de novo pathway in Thalassotalea mangrovi

Class: Purine metabolism. Proteins placed by automatic annotation (unreviewed entries).

Sub-pathway: XMP from IMP
Step 1 of 1: IMP dehydrogenase (EC 1.1.1.205). Genes: guaB (E8M12_02230, A0A4U1B8S2)
  IMP + NAD(+) + H2O = XMP + NADH + H(+) [RHEA:11708]
